Carbohydrate-active enzymes of one genome, by CAZy family (locus or protein name [GenBank protein]).
Glycoside Hydrolases (GH) in 130 proteins; GlycosylTransferases (GT) in 84 proteins; Polysaccharide Lyases (PL) in 1 proteins; Carbohydrate Esterases (CE) in 8 proteins; Carbohydrate-Binding Modules (CBM) in 16 proteins

GH1
  V6984_22160 [XAH74169.1]
  V6984_19325 [XAH73626.1]
GH2
  V6984_20665 [XAH73884.1]
  V6984_21495 [XAH74043.1]
  V6984_14125 [XAH72643.1]
  V6984_03095 [XAH74768.1]
  V6984_11205 [XAH76294.1]
  V6984_18070 [XAH73389.1]
  V6984_10410 [XAH76144.1]
  V6984_05775 [XAH75265.1]
  V6984_00070 [XAH74205.1]
GH3
  V6984_03080 [XAH74765.1]
  V6984_21450 [XAH74034.1]
  V6984_09980 [XAH76060.1]
  V6984_19625 [XAH73684.1]
  V6984_07005 [XAH75501.1]
  V6984_02525 [XAH74659.1]
  V6984_13280 [XAH72486.1]
  V6984_13185 [XAH72470.1]
  V6984_06980 [XAH75496.1]
  V6984_15490 [XAH72898.1]
  V6984_06995 [XAH75499.1]
  V6984_21775 [XAH74097.1]
  V6984_16570 [XAH73104.1]
  V6984_10405 [XAH76143.1]
  V6984_03075 [XAH74764.1]
  V6984_07015 [XAH75503.1]
GH4
  V6984_07085 (MelA) [XAH75515.1]
GH5
  V6984_15380 [XAH72876.1]
  V6984_07730 [XAH75636.1]
  V6984_17450 [XAH73270.1]
GH8
  V6984_12485 [XAH76419.1]
GH9
  V6984_02160 (fragment) [XAH74588.1]
GH13
  V6984_08300 [XAH75740.1]
  V6984_12050 [XAH72265.1]
  V6984_15330 (GtfA) [XAH72867.1]
  V6984_19520 (TreC) [XAH73664.1]
  V6984_07380 [XAH75574.1]
  V6984_15230 [XAH72849.1]
  V6984_05385 [XAH76362.1]
  V6984_17380 [XAH73259.1]
GH18
  V6984_04985 [XAH75132.1]
  V6984_01875 [XAH74534.1]
GH20
  V6984_08170 [XAH75715.1]
  V6984_10395 [XAH76141.1]
GH24
  V6984_20275 [XAH73812.1]
GH25
  V6984_18245 [XAH73419.1]
  V6984_12755 [XAH72394.1]
  V6984_22065 [XAH74151.1]
  V6984_18230 [XAH73417.1]
  V6984_08595 [XAH75795.1]
  V6984_13795 [XAH76430.1]
GH27
  V6984_15320 [XAH72866.1]
GH28
  V6984_01240 [XAH74421.1]
GH29
  V6984_02520 [XAH74658.1]
GH30
  V6984_05805 [XAH75270.1]
GH31
  V6984_15415 [XAH72883.1]
  V6984_00795 [XAH74334.1]
  V6984_00805 (YicI) [XAH74336.1]
  V6984_16210 [XAH73037.1]
  V6984_01805 [XAH74521.1]
  V6984_02050 [XAH74566.1]
  V6984_15240 [XAH72851.1]
GH32
  V6984_08435 [XAH75763.1]
GH33
  V6984_15335 [XAH72868.1]
GH35
  V6984_09875 [XAH76040.1]
  V6984_20640 [XAH73879.1]
GH36
  V6984_07370 [XAH75572.1]
  V6984_09960 [XAH76056.1]
  V6984_19390 [XAH73639.1]
  V6984_19945 [XAH73747.1]
GH38
  V6984_10400 [XAH76142.1]
GH42
  V6984_17460 [XAH73272.1]
  V6984_03485 [XAH74840.1]
  V6984_04900 [XAH75116.1]
  V6984_02515 [XAH74657.1]
  V6984_03480 [XAH74839.1]
GH43
  V6984_19490 [XAH73658.1]
  V6984_07900 [XAH75667.1]
  V6984_05795 [XAH75268.1]
  V6984_19485 [XAH73657.1]
GH43+CBM91
  V6984_21800 [XAH74102.1]
GH51
  V6984_19480 [XAH73656.1]
  V6984_19500 [XAH73660.1]
  V6984_00065 [XAH74204.1]
  V6984_03510 [XAH74845.1]
GH53
  V6984_04905 [XAH75117.1]
GH65
  V6984_01220 [XAH74417.1]
  V6984_01225 [XAH74418.1]
GH66
  V6984_15420 [XAH72884.1]
GH67
  V6984_21445 [XAH74033.1]
GH73
  V6984_16630 [XAH73116.1]
  V6984_18410 [XAH73452.1]
  V6984_17575 [XAH73294.1]
  V6984_10005 [XAH76065.1]
GH77
  V6984_05855 (MalQ) [XAH75280.1]
  V6984_08280 (MalQ) [XAH75736.1]
GH88
  V6984_18140 [XAH73400.1]
  V6984_21315 [XAH74007.1]
GH94
  V6984_05720 [XAH75254.1]
  V6984_17670 [XAH73313.1]
  V6984_06965 [XAH75493.1]
  V6984_05455 [XAH75209.1]
GH105
  V6984_01080 [XAH74391.1]
  V6984_18630 (fragment) [XAH73494.1]
GH112
  V6984_01085 (GnpA) [XAH74392.1]
GH120
  V6984_22205 (fragment) [XAH74178.1]
GH127
  V6984_19495 [XAH73659.1]
  V6984_16185 [XAH73032.1]
  V6984_07515 [XAH75597.1]
GH130
  V6984_19350 [XAH73631.1]
  V6984_19345 [XAH73630.1]
GH133
  V6984_00125 [XAH74214.1]
GH146
  V6984_21630 [XAH74069.1]
GH154
  V6984_18135 [XAH73399.1]
GH161
  V6984_05725 [XAH75255.1]
GH170
  V6984_21390 [XAH74022.1]
GH190
  V6984_16475 [XAH73086.1]
GT1
  V6984_06810 [XAH75462.1]
GT2
  V6984_18875 [XAH73542.1]
  V6984_06770 [XAH75454.1]
  V6984_18935 [XAH73554.1]
  V6984_18170 [XAH73405.1]
  V6984_18895 [XAH73546.1]
  V6984_18335 [XAH73437.1]
  V6984_18545 [XAH73477.1]
  V6984_03865 [XAH74914.1]
  V6984_03840 [XAH74909.1]
  V6984_03935 (fragment) [XAH74928.1]
  V6984_18205 [XAH73412.1]
  V6984_18635 [XAH73495.1]
  V6984_18190 [XAH73409.1]
  V6984_18940 [XAH73555.1]
  V6984_03860 (fragment) [XAH74913.1]
  V6984_18805 [XAH73528.1]
  V6984_18845 [XAH73536.1]
  V6984_18730 [XAH73514.1]
  V6984_03835 [XAH74908.1]
  V6984_06775 [XAH75455.1]
  V6984_03800 [XAH74901.1]
  V6984_11860 [XAH72228.1]
  V6984_03870 [XAH74915.1]
  V6984_04805 [XAH75098.1]
  V6984_18690 [XAH73506.1]
  V6984_18660 [XAH73500.1]
  V6984_18910 [XAH73549.1]
  V6984_03945 [XAH74930.1]
  V6984_18185 [XAH73408.1]
  V6984_18495 [XAH73467.1]
  V6984_17975 [XAH73370.1]
  V6984_16965 [XAH73183.1]
GT2+GTnc
  V6984_18525 [XAH73473.1]
GT4
  V6984_18590 [XAH73486.1]
  V6984_18645 [XAH73497.1]
  V6984_18740 [XAH73516.1]
  V6984_18585 [XAH73485.1]
  V6984_18640 [XAH73496.1]
  V6984_18725 [XAH73513.1]
  V6984_18735 [XAH73515.1]
  V6984_18900 [XAH73547.1]
  V6984_18595 [XAH73487.1]
  V6984_16355 [XAH73063.1]
  V6984_18555 [XAH73479.1]
  V6984_18560 [XAH73480.1]
  V6984_18770 [XAH73522.1]
  V6984_18620 [XAH73492.1]
  V6984_03915 (PelF) [XAH74924.1]
  V6984_18710 [XAH73510.1]
  V6984_03845 [XAH74910.1]
  V6984_18550 [XAH73478.1]
  V6984_18615 [XAH73491.1]
  V6984_18905 [XAH73548.1]
  V6984_03930 [XAH74927.1]
GT5
  V6984_10750 (GlgA) [XAH76205.1]
GT8
  V6984_03960 [XAH74933.1]
GT11
  V6984_03850 [XAH74911.1]
  V6984_18665 [XAH73501.1]
  V6984_18625 [XAH73493.1]
  V6984_18695 [XAH73507.1]
  V6984_03730 (fragment) [XAH74888.1]
GT17
  V6984_18675 [XAH73503.1]
GT26
  V6984_19090 (fragment) [XAH73583.1]
GT26+GT26
  V6984_18405 [XAH73451.1]
GT28
  V6984_21545 [XAH74053.1]
GT35
  V6984_02130 [XAH74582.1]
  V6984_05735 [XAH75257.1]
GT51
  V6984_09545 [XAH75976.1]
GT84+GH189
  V6984_06960 [XAH75492.1]
GT100
  V6984_18850 [XAH73537.1]
GT111
  V6984_03880 [XAH74917.1]
GT119
  V6984_14390 [XAH72693.1]
  V6984_11930 [XAH72241.1]
  V6984_11320 [XAH76317.1]
GT122
  V6984_18915 [XAH73550.1]
GT125
  V6984_18570 [XAH73482.1]
  V6984_18655 [XAH73499.1]
GTnc
  V6984_18540 [XAH73476.1]
  V6984_18920 [XAH73551.1]
  V6984_18870 (PseG) [XAH73541.1]
GTnc+GT2
  V6984_18200 [XAH73411.1]
PL33
  V6984_21345 [XAH74013.1]
CE2
  V6984_08215 [XAH75724.1]
  V6984_19340 [XAH73629.1]
CE4
  V6984_11540 [XAH72165.1]
  V6984_15455 [XAH72891.1]
  V6984_18010 [XAH73377.1]
CE9
  V6984_12925 (NagA) [XAH72425.1]
CE17
  V6984_19335 [XAH73628.1]
CE20
  V6984_21500 [XAH74044.1]
CBM32
  V6984_01245 [XAH74422.1]
CBM34+GH13
  V6984_06510 [XAH75404.1]
  V6984_03995 (fragment) [XAH74940.1]
  V6984_12885 [XAH72418.1]
  V6984_02110 [XAH74578.1]
  V6984_01810 [XAH74522.1]
  V6984_21005 [XAH73948.1]
CBM48+GH13
  V6984_13325 (GlgB) [XAH72494.1]
  V6984_00375 (GlgB) [XAH74263.1]
  V6984_21760 [XAH74094.1]
CBM50
  V6984_20790 [XAH73909.1]
  V6984_02655 [XAH74684.1]
  V6984_02210 [XAH74598.1]
CBM50+CBM50+GH18
  V6984_12960 [XAH72432.1]
CBM50+GH18
  V6984_02580 [XAH74669.1]

Name of this entry: Kineothrix sedimenti IPX_CK.